One subsystem of Gut microbiome atlas model msp_0579, a genome-scale metabolic model of unclassified Lachnospiraceae (metagenomic species pangenome msp_0579): 11 reactions.
The model file names no subsystems; reactions are grouped by the subsystem or pathway that their identifiers have in BiGG, VMH, KEGG or MetaCyc, so a group may be only a fragment of its pathway.

1. L-Arogenate hydro-lyase (decarboxylating), EC 4.2.1.51, 4.2.1.91
   H+ + Pretyrosine => H2O + CO2 + L-Phenylalanine  (cytosol)

2. Phosphoenolpyruvate:D-erythrose-4-phosphate, EC 2.5.1.54, 4.1.2.15
   H2O + Phosphoenolpyruvate + D-Erythrose4-phosphate => Phosphate + H+ + DAHP  (cytosol)

3. 2-Dehydro-3-deoxy-D-arabino-heptonate 7-phosphate phosphate-lyase, EC 4.2.3.4, 4.6.1.3
   DAHP => Phosphate + H+ + 5-Dehydroquinate  (cytosol)

4. 3-Dehydroquinate hydro-lyase, EC 4.2.1.10
   5-Dehydroquinate => H2O + 3-Dehydroshikimate  (cytosol)

5. Shikimate:NADP+ 5-oxidoreductase, EC 1.1.1.25, 1.1.1.282
   NADP + Shikimate <=> NADPH + H+ + 3-Dehydroshikimate  (cytosol)

6. ATP:shikimate 3-phosphotransferase, EC 2.7.1.71
   ATP + Shikimate => ADP + 3-phosphoshikimate  (cytosol)

7. Phosphoenolpyruvate:3-phosphoshikimate, EC 2.5.1.19
   Phosphoenolpyruvate + 3-phosphoshikimate <=> Phosphate + H+ + 5-O--1-Carboxyvinyl-3-phosphoshikimate  (cytosol)

8. 5-O-(1-Carboxyvinyl)-3-phosphoshikimate phosphate-lyase, EC 4.2.3.5
   5-O--1-Carboxyvinyl-3-phosphoshikimate => Phosphate + H+ + Chorismate  (cytosol)

9. Chorismate pyruvatemutase, EC 5.4.99.5
   Chorismate => Prephenate  (cytosol)

10. Prephenate hydro-lyase (decarboxylating), EC 4.2.1.51, 4.2.1.91
   H+ + Prephenate => H2O + CO2 + Phenylpyruvate  (cytosol)

11. Prephenate:NAD+ oxidoreductase(decarboxylating), EC 1.3.1.12, 1.3.1.43, 1.3.1.52
   NAD + Prephenate => NADH + CO2 + p-hydroxyphenylpyruvate  (cytosol)

Subsystem: Phenylalanine, tyrosine and tryptophan biosynthesis